Organism: Gallus gallus

Receptors in cell-cell communication lists:
1. NRXN1 (Neurexin-1 (Fragment)): listed by ConnectomeDB2025; inferred from the human pair; PMID 32434929
2. NRXN3 (Neurexin-3-beta): listed by ConnectomeDB2025; inferred from the human pair; PMID 32434929

Ligand: CLSTN3